Glycosphingolipid biosynthesis - ganglio series - Alternaria dauci
KEGG pathway adac00604
Organism: Alternaria dauci (Eukaryotes > Fungi > Ascomycetes > Dothideomycetes)
Derived from the reference map by orthology, which does not show that the pathway is active here.
Class: Metabolism > Glycan biosynthesis and metabolism

Reactions:
  GM2 => GM3. GM2 + H2O <=> GM3 + N-Acetyl-D-galactosamine (R06004, EC 3.2.1.52). Catalysed by hexosaminidase: ACET3X_000459 (96080781), ACET3X_002902 (96083224), ACET3X_003618 (96083940).

Other genes on the map:
  ACET3X_005533 (96085855): MFS transporter, PAT family, solute carrier family 33 (acetyl-CoA transportor), member 1 [K03372; EC 2.3.1.-]
